Organism: Mus musculus
Source: Rat Genome Database disease ontology annotations
Evidence codes: ISO sequence orthology

Genes annotated directly (1):
- Liph (lipase H): ISO from CTD PMID:23066499; ISO from ClinVar PMID:25741868

Further genes annotated to more specific terms (6):
- Krt25 (keratin 25)
- Kank2 (KN motif and ankyrin repeat domains 2)
- Tuft1 (tuftelin 1)
- Krt74 (keratin 74)
- Dsp (desmoplakin)
- Snrnp48 (small nuclear ribonucleoprotein 48 (U11/U12))

Disease: familial woolly hair syndrome
A hair disease characterized by fine and tightly curled hair that grows slowly and stops growing after a few inches with hair shafts that display trichorrhexis nodosa and tapered ends.
Identifier: DOID:0111572
Synonyms: congenital woolly hair; familial wooly hair syndrome; frizzy hair syndrome; hereditary woolly hair syndrome; hereditary wooly hair syndrome; woolly hair
Parent terms: is a hair disease
Child terms with annotated genes: palmoplantar keratoderma and woolly hair (4); autosomal dominant woolly hair (1); Autosomal Recessive Woolly Hair (1)
